Gluconeogenesis in Pseudoatta argentina

Class: Carbohydrate biosynthesis. Proteins placed by automatic annotation (unreviewed entries).

Member: fructose-bisphosphatase (EC 3.1.3.11). Genes: Fbp1 (G6Z78_0004890, A0A836JDA6)
  beta-D-fructose 1,6-bisphosphate + H2O = beta-D-fructose 6-phosphate + phosphate [RHEA:11064]
Member: triose-phosphate isomerase (EC 5.3.1.1). Genes: Tpi (G6Z78_0006803, A0A836FE59)
  D-glyceraldehyde 3-phosphate = dihydroxyacetone phosphate [RHEA:18585]
